UDP-N-acetyl-alpha-D-glucosamine biosynthesis in Rothia nasimurium

Class: Nucleotide-sugar biosynthesis. Proteins placed by automatic annotation (unreviewed entries).

Sub-pathway: UDP-N-acetyl-alpha-D-glucosamine from N-acetyl-alpha-D-glucosamine 1-phosphate
Step 1 of 1: UDP-N-acetylglucosamine diphosphorylase (EC 2.7.7.23); glucosamine-1-phosphate N-acetyltransferase (EC 2.3.1.157). Genes: glmU (A7979_06825, A0A1Y1RM03)
  N-acetyl-alpha-D-glucosamine 1-phosphate + UTP + H(+) = UDP-N-acetyl-alpha-D-glucosamine + diphosphate [RHEA:13509]
  alpha-D-glucosamine 1-phosphate + acetyl-CoA = N-acetyl-alpha-D-glucosamine 1-phosphate + CoA + H(+) [RHEA:13725]
